Organism: Setaria viridis
Source: PlantRegMap
Method: promoter motif matches that lie in conserved elements or pass the FunTFBS conservation filter

Targets with a functional binding site (FunTFBS) (31):
Sevir.1G238700, Sevir.1G356000, Sevir.2G049400, Sevir.2G062200, Sevir.2G452300, Sevir.3G054500, Sevir.3G320200, Sevir.3G351100, Sevir.4G139900, Sevir.4G192700, Sevir.4G251800, Sevir.4G294800, Sevir.5G098400, Sevir.5G119300, Sevir.5G143900, Sevir.5G180500, Sevir.5G214700, Sevir.5G247900, Sevir.5G332200, Sevir.5G377300, Sevir.5G444000, Sevir.6G257200, Sevir.7G105100, Sevir.7G158300, Sevir.7G187700,
Sevir.7G190300, Sevir.9G222000, Sevir.9G234800, Sevir.9G442700, Sevir.9G461000, Sevir.9G476000

Targets with a motif in a conserved element (85):
Sevir.1G014400, Sevir.1G058800, Sevir.1G062600, Sevir.1G163100, Sevir.1G163700, Sevir.1G163800, Sevir.1G253100, Sevir.1G279000, Sevir.1G329100, Sevir.1G340600, Sevir.1G350100, Sevir.1G375600, Sevir.2G029000, Sevir.2G090900, Sevir.2G106200, Sevir.2G110000, Sevir.2G131300, Sevir.2G131600, Sevir.2G142700, Sevir.2G192700, Sevir.2G224200, Sevir.2G363800, Sevir.2G379300, Sevir.2G397800, Sevir.2G425300,
Sevir.3G005200, Sevir.3G065100, Sevir.3G091400, Sevir.3G111700, Sevir.3G166600, Sevir.3G186300, Sevir.3G219100, Sevir.3G240700, Sevir.3G242900, Sevir.3G252200, Sevir.3G289600, Sevir.3G290800, Sevir.3G323500, Sevir.3G398400, Sevir.4G130500, Sevir.4G161800, Sevir.4G171900, Sevir.4G196100, Sevir.5G014900, Sevir.5G021000, Sevir.5G324400, Sevir.5G403100, Sevir.5G409600, Sevir.5G438000, Sevir.5G464000,
Sevir.6G116600, Sevir.6G137000, Sevir.6G226400, Sevir.7G043000, Sevir.7G055400, Sevir.7G087100, Sevir.7G131000, Sevir.7G133400, Sevir.7G206500, Sevir.7G211500, Sevir.7G214200, Sevir.7G240400, Sevir.8G029600, Sevir.8G078900, Sevir.8G136700, Sevir.8G147400, Sevir.8G164700, Sevir.8G262700, Sevir.9G001200, Sevir.9G017100, Sevir.9G034000, Sevir.9G090300, Sevir.9G111300, Sevir.9G211600, Sevir.9G265300,
Sevir.9G329000, Sevir.9G355700, Sevir.9G397600, Sevir.9G437500, Sevir.9G457500, Sevir.9G476200, Sevir.9G492400, Sevir.9G533000, Sevir.9G539100, Sevir.9G559200

Regulon: Sevir.5G398200 targets
